A KEGG organism pathway
Organism: Cronobacter turicensis (Prokaryotes > Bacteria > Enterobacteria > Cronobacter)
The steps and any description are KEGG's general ones. This genome's genes are matched to them by orthology.

Reactions:
Phenylpyruvate <=> L-Phenylalanine. L-Phenylalanine + 2-Oxoglutarate <=> Phenylpyruvate + L-Glutamate (R00694, EC 2.6.1.1, 2.6.1.57, 2.6.1.9). Catalysed by aspartate aminotransferase: aspC (CTU_15360); histidinol-phosphate aminotransferase: hisC (CTU_27180); aromatic-amino-acid transaminase: tyrB (CTU_37610).
D-Phenylalanine => Phenylpyruvate. D-Phenylalanine + H2O + Quinone <=> Phenylpyruvate + Ammonia + Hydroquinone (R01374, EC 1.4.5.1). Catalysed by D-amino-acid dehydrogenase: dadA (CTU_24610).
L-Phenylalanine => N-Acetyl-L-phenylalanine. Acetyl-CoA + L-Phenylalanine <=> CoA + N-Acetyl-L-phenylalanine (R00693, EC 2.3.1.53). Catalysed by L-phenylalanine/L-methionine N-acetyltransferase: yhhY (CTU_39510).
L-Phenylalanine => 2-Phenylacetamide. L-Phenylalanine + Oxygen <=> 2-Phenylacetamide + CO2 (R00698, EC 1.11.1.21). Catalysed by catalase-peroxidase: katG (CTU_34980).

This pathway is Phenylalanine metabolism - Cronobacter turicensis.
KEGG pathway ctu00360
Class: Metabolism > Amino acid metabolism
